Cholesterol biosynthesis in Ameiurus melas

Class: Steroid biosynthesis. Proteins placed by automatic annotation (unreviewed entries).

Member: diphosphomevalonate decarboxylase (EC 4.1.1.33). Genes: AMELA_G00041570 (A0A7J6BBU4)
  (R)-5-diphosphomevalonate + ATP = isopentenyl diphosphate + ADP + CO2 + phosphate [RHEA:23732]
Member: 7-dehydrocholesterol reductase (EC 1.3.1.21). Genes: AMELA_G00134040 (A0A7J6AJ14)
  cholesterol + NADP(+) = 7-dehydrocholesterol + NADPH + H(+) [RHEA:23984]
  7-dehydrodesmosterol + NADPH + H(+) = desmosterol + NADP(+) [RHEA:46740]
Member: Delta(14)-sterol reductase (EC 1.3.1.70). Genes: AMELA_G00149010 (A0A7J6AJH3), AMELA_G00151450 (A0A7J6AJZ3)
  5alpha-cholest-8,14-dien-3beta-ol + NADPH + H(+) = 5alpha-cholest-8-en-3beta-ol + NADP(+) [RHEA:46456]
  4,4-dimethyl-8,14-cholestadien-3beta-ol + NADPH + H(+) = 4,4-dimethyl-5alpha-cholest-8-en-3beta-ol + NADP(+) [RHEA:46812]
  4,4-dimethyl-5alpha-cholesta-8,24-dien-3beta-ol + NADP(+) = 4,4-dimethyl-5alpha-cholesta-8,14,24-trien-3beta-ol + NADPH + H(+) [RHEA:18561]
